# Base excision repair - Neisseria brasiliensis
KEGG pathway nbl03410
Organism: Neisseria brasiliensis (Prokaryotes > Bacteria > Betaproteobacteria > Neisseria)
Genes are placed on KEGG's reference pathway by orthology. The organism may not use every step.
Class: Genetic Information Processing > Replication and repair

Base excision repair (BER) is the predominant DNA damage repair pathway for the processing of small base lesions, derived from oxidation and alkylation damages. BER is normally defined as DNA repair initiated by lesion-specific DNA glycosylases and completed by either of the two sub-pathways: short-patch BER where only one nucleotide is replaced and long-patch BER where 2-13 nucleotides are replaced. Each sub-pathway of BER relies on the formation of protein complexes that assemble at the site of the DNA lesion and facilitate repair in a coordinated fashion. This process of complex formation appears to provide an increase in specificity and efficiency to the BER pathway, thereby facilitating the maintenance of genome integrity by preventing the accumulation of highly toxic repair intermediates.

## Genes
- nth (GJV52_02515): endonuclease III [K10773; EC 3.2.2.-, 4.2.99.18]
- GJV52_10285: uracil-DNA glycosylase [K03648; EC 3.2.2.27]
- mutY (GJV52_01215): A/G-specific adenine glycosylase [K03575; EC 3.2.2.31]
- mutM (GJV52_11555): bifunctional DNA-formamidopyrimidine glycosylase/DNA-(apurinic or apyrimidinic site) lyase [K10563; EC 3.2.2.23, 4.2.99.18]
- GJV52_02670: DNA-3-methyladenine glycosylase I [K01246; EC 3.2.2.20]
- GJV52_04205: uracil-DNA glycosylase [K21929; EC 3.2.2.27]
- xth (GJV52_04700): exodeoxyribonuclease III [K01142; EC 3.1.11.2]
- xth (GJV52_08020): exodeoxyribonuclease III [K01142; EC 3.1.11.2]
- polA (GJV52_06870): DNA polymerase I [K02335; EC 2.7.7.7]
- recJ (GJV52_08615): single-stranded-DNA-specific exonuclease RecJ [K07462; EC 3.1.-.-]
- ligA (GJV52_01495): NAD-dependent DNA ligase LigA [K01972; EC 6.5.1.2]
